A KEGG organism pathway
Organism: Papio anubis (olive baboon) (Eukaryotes > Animals > Mammals > Primates)
The steps and any description are KEGG's general ones. This genome's genes are matched to them by orthology.

## Interactions and regulation (reference wiring, genes placed by orthology)
  CDX2 induces expression of MUC2, CDH17, REG4 and ABCB1.
  CDX2 represses expression of SHH.
  WNT1 group (WNT1, WNT2, WNT2B, WNT3, WNT4, WNT5A, WNT5B, WNT6, WNT7A, WNT7B, WNT8B, WNT8A, WNT9A, WNT9B, WNT10A, WNT10B, WNT11, WNT16) activates the complex of LRP5/LRP6 + FZD1 group (FZD1, FZD7, FZD2, FZD3, FZD4, FZD8, FZD5, FZD6, FZD10, FZD9).
  FZD1 group activates DVL1/DVL3/DVL2.
  DVL1/DVL3/DVL2 binds FRAT1/FRAT2.
  DVL1/DVL3/DVL2 inhibits GSK3B.
  The complex of AXIN2 + APC + GSK3B inhibits the complex of CSNK1A1/CSNK1A1L + CTNNB1 by phosphorylation.
  CTNNB1 activates TCF7 group (TCF7, TCF7L1, TCF7L2, LEF1).
  TCF7 group induces expression of MYC and CCND1.
  Retinoate/9-cis-Retinoic acid activates the complex of RARB + RXRA/RXRB/RXRG (this link is lost in the disease state).
  TP53 has lost its interaction with CDKN1A, GADD45G/GADD45B/GADD45A, BAK1, DDB2 and POLK.
  EGF activates the complex of ERBB2 + EGFR.
  The complex of ERBB2 + EGFR activates SHC1 group (SHC1, SHC3, 101006054 [SHC2], 101014651 [SHC4], 116272720 [SHC4], 116272724 [SHC4], 116272729 [SHC4], 116272733 [SHC4], 116272789 [SHC4]) and PIK3CD group (PIK3CD, PIK3CA, PIK3CB, PIK3R1, PIK3R3, PIK3R2).
  SHC1 group activates GRB2.
  GRB2 activates SOS2/SOS1.
  SOS2/SOS1 activates HRAS/KRAS/NRAS.
  HRAS/KRAS/NRAS activates ARAF/BRAF/RAF1.
  ARAF/BRAF/RAF1 activates MAP2K1/MAP2K2 by phosphorylation.
  MAP2K1/MAP2K2 activates MAPK3/MAPK1 by phosphorylation.
  PIK3CD group activates Phosphatidylinositol-3,4,5-trisphosphate.
  Phosphatidylinositol-3,4,5-trisphosphate activates AKT2/AKT3/AKT1.
  AKT2/AKT3/AKT1 indirectly activates MTOR.
  AKT2/AKT3/AKT1 inhibits TP53 by phosphorylation.
  TP53 inhibits BCL2.
  MTOR activates RPS6KB2/RPS6KB1.
  TERT activates DNA.
  TGFB1/TGFB2/TGFB3 activates the complex of TGFBR1 + TGFBR2.
  The complex of TGFBR1 + TGFBR2 has lost its interaction with SMAD2/SMAD3.
  SMAD2/SMAD3 binds SMAD4.
  SMAD2/SMAD3 induces expression of CDKN2B and CDKN1A (this link is lost in the disease state).
  CDKN1B inhibits the complex of CCNE1/CCNE2 + CDK2 (this link is lost in the disease state).
  The complex of CCNE1/CCNE2 + CDK2 phosphorylates RB1.
  RB1 dissociates from E2F1/E2F2/E2F3.
  CDH1 binds CTNNA3/CTNNA2/CTNNA1 and JUP.
  CDH1 binds CTNNB1 (missing interaction).
  HGF activates MET.
  MET activates GRB2 and GAB1.
  GAB1 activates PIK3CD group.
  AKT2/AKT3/AKT1 inhibits GSK3B.
  FGF1 group (FGF1, FGF2, FGF20, FGF6, FGF10, FGF9, FGF16, FGF3, FGF4, FGF17, FGF18, FGF5, FGF8, FGF19, FGF23, 101019167 [FGF], 116275849 [FGF]) activates FGFR2.
  FGFR2 activates GRB2 and GAB1.
  TERT activates DNA.
  TP53 induces expression of CDKN1A, GADD45G/GADD45B/GADD45A, BAK1, DDB2 and POLK (this link is lost in the disease state).

## Genes
  WNT2 (100126674): protein Wnt-2 precursor [K00182]
  WNT2B (101008897): protein Wnt-2b [K00182]
  WNT3 (101001727): proto-oncogene Wnt-3 isoform X2 [K00312]
  WNT4 (101005424): protein Wnt-4 [K00408]
  WNT5A (100997755): protein Wnt-5a isoform X2 [K00444]
  WNT5B (101019776): protein Wnt-5b [K00444]
  WNT6 (100997506): protein Wnt-6 [K00445]
  WNT7A (101002180): protein Wnt-7a isoform X1 [K00572]
  WNT7B (101009898): protein Wnt-7b [K00572]
  WNT8B (101002037): protein Wnt-8b [K00714]
  WNT8A (101014279): protein Wnt-8a [K00714]
  PIK3CD (101002278): LOW QUALITY PROTEIN: phosphatidylinositol 4,5-bisphosphate 3-kinase catalytic subunit delta isoform [K00922; EC 2.7.1.153]
  PIK3CA (101004976): phosphatidylinositol 4,5-bisphosphate 3-kinase catalytic subunit alpha isoform isoform X1 [K00922; EC 2.7.1.153]
  PIK3CB (101008699): phosphatidylinositol 4,5-bisphosphate 3-kinase catalytic subunit beta isoform isoform X1 [K00922; EC 2.7.1.153]
  WNT9A (100999626): protein Wnt-9a isoform X2 [K01064]
  WNT9B (101007522): protein Wnt-9b [K01064]
  WNT10A (100997855): protein Wnt-10a [K01357]
  WNT10B (101013252): protein Wnt-10b [K01357]
  WNT11 (101005798): protein Wnt-11 [K01384]
  WNT16 (101022538): protein Wnt-16 isoform X1 [K01558]
  APC (101015820): adenomatous polyposis coli protein isoform X7 [K02085]
  CTNNB1 (101014712): catenin beta-1 isoform X1 [K02105]
  BCL2 (101026183): apoptosis regulator Bcl-2 isoform X3 [K02161]
  CDK2 (101025892): cyclin-dependent kinase 2 isoform X2 [K02206; EC 2.7.11.22]
  FZD2 (101011059): frizzled-2 [K02235]
  FZD3 (101000744): frizzled-3 isoform X1 [K02329]
  DVL1 (101007009): LOW QUALITY PROTEIN: segment polarity protein dishevelled homolog DVL-1 [K02353]
  DVL3 (101007736): segment polarity protein dishevelled homolog DVL-3 isoform X6 [K02353]
  DVL2 (101019485): LOW QUALITY PROTEIN: segment polarity protein dishevelled homolog DVL-2 [K02353]
  FZD4 (101013533): frizzled-4 isoform X1 [K02354]
  FZD8 (101012990): LOW QUALITY PROTEIN: frizzled-8 [K02375]
  FZD5 (101013139): frizzled-5 [K02375]
  FZD6 (100999712): frizzled-6 [K02376]
  FZD1 (100137461): frizzled-1 [K02432]
  FZD7 (101015632): frizzled-7 [K02432]
  TCF7 (101024089): LOW QUALITY PROTEIN: transcription factor 7 [K02620]
  PIK3R1 (100510873): phosphatidylinositol 3-kinase regulatory subunit alpha isoform X4 [K02649]
  PIK3R3 (101002971): phosphatidylinositol 3-kinase regulatory subunit gamma isoform X1 [K02649]
  PIK3R2 (101009981): phosphatidylinositol 3-kinase regulatory subunit beta [K02649]
  HRAS (101002992): GTPase HRas isoform X2 [K02833]
  FZD10 (101004836): frizzled-10 [K02842]
  FZD9 (101010325): frizzled-9 [K02842]
  LRP5 (100189542): low-density lipoprotein receptor-related protein 5 precursor [K03068]
  LRP6 (101026239): low-density lipoprotein receptor-related protein 6 [K03068]
  FRAT1 (101009787): proto-oncogene FRAT1 [K03069]
  GSK3B (100998800): glycogen synthase kinase-3 beta isoform X1 [K03083; EC 2.7.11.26]
  FRAT2 (101013482): GSK-3-binding protein FRAT2 [K03096]
  SOS2 (101003749): son of sevenless homolog 2 isoform X1 [K03099]
  SOS1 (101022024): son of sevenless homolog 1 isoform X1 [K03099]
  WNT1 (101013629): proto-oncogene Wnt-1 [K03209]
  POLK (101006298): DNA polymerase kappa isoform X1 [K03511; EC 2.7.7.7]
  EGF (101026665): LOW QUALITY PROTEIN: pro-epidermal growth factor [K04357]
  FGF20 (101003408): fibroblast growth factor 20 [K04358]
  FGF6 (101005767): fibroblast growth factor 6 [K04358]
  FGF10 (101006530): fibroblast growth factor 10 [K04358]
  FGF9 (101011173): fibroblast growth factor 9 [K04358]
  FGF16 (101012136): fibroblast growth factor 16 [K04358]
  FGF3 (101018520): fibroblast growth factor 3 [K04358]
  101019167: fibroblast growth factor [K04358]
  FGF4 (101019224): fibroblast growth factor 4 [K04358]
  FGF17 (101022229): fibroblast growth factor 17 [K04358]
  FGF18 (101022673): fibroblast growth factor 18 [K04358]
  FGF5 (101024074): fibroblast growth factor 5 isoform X1 [K04358]
  FGF8 (116269385): fibroblast growth factor 8 [K04358]
  116275849: fibroblast growth factor [K04358]
  EGFR (101003588): epidermal growth factor receptor isoform X1 [K04361; EC 2.7.10.1]
  GRB2 (101002675): growth factor receptor-bound protein 2 [K04364]
  BRAF (101022780): serine/threonine-protein kinase B-raf isoform X1 [K04365; EC 2.7.11.1]
  RAF1 (101009029): RAF proto-oncogene serine/threonine-protein kinase isoform X1 [K04366; EC 2.7.11.1]
  MAP2K1 (101008394): dual specificity mitogen-activated protein kinase kinase 1 isoform X1 [K04368; EC 2.7.12.2]
  MAP2K2 (101004074): dual specificity mitogen-activated protein kinase kinase 2 isoform X1 [K04369; EC 2.7.12.2]
  MAPK3 (101006756): mitogen-activated protein kinase 3 isoform X1 [K04371; EC 2.7.11.24]
  MAPK1 (101012041): mitogen-activated protein kinase 1 [K04371; EC 2.7.11.24]
  MYC (101000645): myc proto-oncogene protein [K04377]
  AXIN2 (101012942): axin-2 isoform X1 [K04385]
  TGFBR2 (101023107): TGF-beta receptor type-2 isoform X2 [K04388; EC 2.7.11.30]
  GADD45G (100997308): growth arrest and DNA damage-inducible protein GADD45 gamma [K04402]
  GADD45B (101012106): growth arrest and DNA damage-inducible protein GADD45 beta isoform X2 [K04402]
  GADD45A (101014806): growth arrest and DNA damage-inducible protein GADD45 alpha [K04402]
  TP53 (101006608): cellular tumor antigen p53 [K04451]
  AKT2 (100381179): RAC-beta serine/threonine-protein kinase [K04456; EC 2.7.11.1]
  AKT3 (100997634): RAC-gamma serine/threonine-protein kinase isoform X1 [K04456; EC 2.7.11.1]
  AKT1 (101000402): RAC-alpha serine/threonine-protein kinase isoform X1 [K04456; EC 2.7.11.1]
  TCF7L1 (101017547): transcription factor 7-like 1 [K04490]
  TCF7L2 (101026705): transcription factor 7-like 2 isoform X20 [K04491]
  LEF1 (101017352): lymphoid enhancer-binding factor 1 isoform X2 [K04492]
  SMAD2 (101004882): mothers against decapentaplegic homolog 2 isoform X2 [K04500]
  SMAD4 (101019266): mothers against decapentaplegic homolog 4 [K04501]
  CCND1 (101019923): G1/S-specific cyclin-D1 [K04503]
  TGFBR1 (101016512): TGF-beta receptor type-1 isoform X2 [K04674; EC 2.7.11.30]
  CDKN2B (101014127): cyclin-dependent kinase 4 inhibitor B [K04685]
  RPS6KB2 (101012071): ribosomal protein S6 kinase beta-2 isoform X1 [K04688; EC 2.7.11.1]
  RPS6KB1 (101024761): ribosomal protein S6 kinase beta-1 isoform X1 [K04688; EC 2.7.11.1]
  ERBB2 (101007278): receptor tyrosine-protein kinase erbB-2 isoform X1 [K05083; EC 2.7.10.1]
  FGFR2 (101002495): fibroblast growth factor receptor 2 isoform X12 [K05093; EC 2.7.10.1]
  MET (100126669): hepatocyte growth factor receptor precursor [K05099; EC 2.7.10.1]
  HGF (101018541): hepatocyte growth factor isoform X1 [K05460]
  ABCB1 (101005689): ATP-dependent translocase ABCB1 isoform X3 [K05658; EC 7.6.2.2]
  CDH1 (101005609): cadherin-1 isoform X1 [K05689]
  CTNNA3 (101010501): catenin alpha-3 isoform X2 [K05691]
  CTNNA2 (101010650): catenin alpha-2 isoform X1 [K05691]
  CTNNA1 (101021030): catenin alpha-1 isoform X2 [K05691]
  SHC1 (101001939): SHC-transforming protein 1 isoform X2 [K06279]
  RB1 (101017005): retinoblastoma-associated protein [K06618]
  E2F3 (101025116): transcription factor E2F3 isoform X3 [K06620]
  CDKN1B (101001461): cyclin-dependent kinase inhibitor 1B [K06624]
  CDKN1A (100999911): cyclin-dependent kinase inhibitor 1 [K06625]
  CCNE1 (101000606): G1/S-specific cyclin-E1 isoform X1 [K06626]
  CCNE2 (101025307): G1/S-specific cyclin-E2 isoform X3 [K06626]
  CDH17 (101020943): cadherin 17, LI cadherin [K06811]
  MTOR (101015041): serine/threonine-protein kinase mTOR isoform X2 [K07203; EC 2.7.11.1]
  KRAS (101017528): GTPase KRas isoform X2 [K07827]
  NRAS (101026253): GTPase NRas isoform X2 [K07828]
  RXRA (101012079): retinoic acid receptor RXR-alpha isoform X3 [K08524]
  RXRB (101021005): retinoic acid receptor RXR-beta isoform X2 [K08525]
  RXRG (101015058): retinoic acid receptor RXR-gamma isoform X1 [K08526]
  RARB (101010670): retinoic acid receptor beta isoform X2 [K08528]
  MLH1 (101013658): DNA mismatch repair protein Mlh1 isoform X3 [K08734]
  ARAF (101019640): serine/threonine-protein kinase A-Raf [K08845; EC 2.7.11.1]
  CSNK1A1 (101004678): casein kinase I isoform X6 [K08957; EC 2.7.11.1]
  CSNK1A1L (101008836): casein kinase I [K08957; EC 2.7.11.1]
  E2F2 (101015623): transcription factor E2F2 isoform X1 [K09389]
  GAB1 (101008734): GRB2-associated-binding protein 1 isoform X4 [K09593]
  JUP (101026167): junction plakoglobin [K10056]
  DDB2 (100998564): DNA damage-binding protein 2 isoform X1 [K10140]
  MUC2 (101018267): mucin-2 [K10955]
  TERT (101024790): telomerase reverse transcriptase [K11126; EC 2.7.7.49]
  SHH (101020074): sonic hedgehog protein [K11988]
  TGFB1 (101006627): transforming growth factor beta-1 proprotein isoform X1 [K13375]
  TGFB2 (101009253): transforming growth factor beta-2 proprotein isoform X2 [K13376]
  TGFB3 (100997116): transforming growth factor beta-3 proprotein [K13377]
  BAK1 (101000115): bcl-2 homologous antagonist/killer isoform X2 [K14021]
  101006054: SHC-transforming protein 2 [K17447]
  SHC3 (101024393): SHC-transforming protein 3 [K17448]
  101014651: SHC-transforming protein 4 [K17449]
  116272720: SHC-transforming protein 4 [K17449]
  116272724: SHC-transforming protein 4 [K17449]
  116272729: SHC-transforming protein 4 [K17449]
  116272733: SHC-transforming protein 4 [K17449]
  116272789: SHC-transforming protein 4 [K17449]
  E2F1 (101000533): transcription factor E2F1 [K17454]
  FGF1 (100137595): fibroblast growth factor 1 [K18496]
  FGF2 (101003965): fibroblast growth factor 2 isoform X1 [K18497]
  CDX2 (101003360): homeobox protein CDX2 [K22234]
  REG4 (101022965): regenerating islet-derived protein 4 [K22244]
  FGF23 (101005414): fibroblast growth factor 23 [K22428]
  FGF19 (101019568): fibroblast growth factor 19 [K22603]
  SMAD3 (101013089): mothers against decapentaplegic homolog 3 isoform X1 [K23605]

Name of this pathway: Gastric cancer - Papio anubis (olive baboon)
KEGG pathway panu05226
Class: Human Diseases > Cancer: specific types

Gastric cancer (GC) is one of the world's most common cancers. According to Lauren's histological classification gastric cancer is divided into two distinct histological groups - the intestinal and diffuse types. Several genetic changes have been identified in intestinal-type GC. The intestinal metaplasia is characterized by mutations in p53 gene, reduced expression of retinoic acid receptor beta (RAR-beta) and hTERT expression. Gastric adenomas furthermore display mutations in the APC gene, reduced p27 expression and cyclin E amplification. In addition, amplification and overexpression of c-ErbB2, reduced TGF-beta receptor type I (TGFBRI) expression and complete loss of p27 expression are commonly observed in more advanced GC. The main molecular changes observed in diffuse-type GCs include loss of E-cadherin function by mutations in CDH1 and amplification of MET and FGFR2F.
